Ligases: forming carbon-sulfur bonds (EC 6.2) in the metabolic network rhea_ARATH of Arabidopsis thaliana (Mouse-ear cress)

- oxalate--CoA ligase: diphosphate + AMP + oxalyl-CoA <=> CoA + ATP + oxalate [generic compartment 1]. Genes: AAE3. EC 6.2.1.8
- 4-coumarate--CoA ligase: diphosphate + AMP + (E)-sinapoyl-CoA <=> CoA + ATP + (E)-sinapate [generic compartment 1]. Genes: 4CL4. EC 6.2.1.12
- long-chain-fatty-acid--CoA ligase: nonanoyl-CoA + diphosphate + AMP <=> CoA + nonanoate + ATP [generic compartment 1]. Genes: AT5G63380. EC 6.2.1.3
- long-chain-fatty-acid--CoA ligase: octadecanoyl-CoA + diphosphate + AMP <=> CoA + ATP + octadecanoate [generic compartment 1]. Genes: AT4G05160 or OPCL1 or AT5G63380. EC 6.2.1.3
- o-succinylbenzoate--CoA ligase: diphosphate + AMP + 2-succinylbenzoyl-CoA <=> 2-succinylbenzoate + CoA + ATP [generic compartment 1]. Genes: AAE14. EC 6.2.1.26
- butanoyl-CoA + diphosphate + AMP <=> CoA + ATP + butanoate [generic compartment 1]. Genes: AAE1 or AT2G17650. EC 6.2.1.2, 6.2.1.17, 6.2.1.1
- long-chain-fatty-acid--CoA ligase: (9Z)-octadecenoyl-CoA + diphosphate + AMP <=> CoA + (9Z)-octadecenoate + ATP [generic compartment 1]. Genes: AT4G05160 or OPCL1 or AT5G63380 or LACS6 or LACS7. EC 6.2.1.3
- benzoate--CoA ligase: benzoyl-CoA + diphosphate + AMP <=> CoA + ATP + benzoate [generic compartment 1]. Genes: BZO1. EC 6.2.1.25
- long-chain-fatty-acid--CoA ligase: (9Z,12Z)-octadecadienoate + CoA + ATP <=> diphosphate + AMP + (9Z,12Z)-octadecadienoyl-CoA [generic compartment 1]. Genes: AT4G05160 or AT5G63380 or LACS6 or LACS7. EC 6.2.1.3
- long-chain-fatty-acid--CoA ligase: diphosphate + AMP + a long-chain fatty acyl-CoA <=> CoA + ATP + a long-chain fatty acid [generic compartment 1]. Genes: LACS6 or LACS7 or LACS1 or LACS2 or LACS3 or LACS4 or AT4G11030 or LACS8 or LACS9. EC 6.2.1.3
- long-chain-fatty-acid--[acyl-carrier-protein] ligase: a long-chain fatty acyl-[ACP] + diphosphate + AMP <=> holo-[ACP] + ATP + a long-chain fatty acid [generic compartment 1]. Genes: AAE15. EC 6.2.1.20
- medium-chain acyl-CoA ligase: diphosphate + AMP + a medium-chain fatty acyl-CoA <=> CoA + ATP + a medium-chain fatty acid [generic compartment 1]. Genes: AAE11 or AAE7. EC 6.2.1.2
- long-chain-fatty-acid--CoA ligase: (9Z,12Z,15Z)-octadecatrienoyl-CoA + diphosphate + AMP <=> (9Z,12Z,15Z)-octadecatrienoate + CoA + ATP [generic compartment 1]. Genes: AT4G05160 or AT5G63380 or LACS6 or LACS7. EC 6.2.1.3
- succinate--CoA ligase (ADP-forming): succinyl-CoA + ADP + phosphate <=> CoA + ATP + succinate [generic compartment 1]. Genes: AT5G08300 or AT5G23250 or AT2G20420. EC 6.2.1.5
- hexanoyl-CoA + diphosphate + AMP <=> CoA + ATP + hexanoate [generic compartment 1]. Genes: AT4G19010 or AT4G05160 or AAE1 or AT2G17650. EC 6.2.1.2, 6.2.1.3
- acetate--CoA ligase: diphosphate + heptanoyl-CoA + AMP <=> CoA + ATP + heptanoate [generic compartment 1]. Genes: AT4G19010 or AT4G05160. EC 6.2.1.1
- pentanoyl-CoA + diphosphate + AMP <=> CoA + ATP + pentanoate [generic compartment 1]. Genes: AAE1 or AT2G17650. EC 6.2.1.2
- acetate--CoA ligase: acetyl-CoA + diphosphate + AMP <=> CoA + ATP + acetate [generic compartment 1]. Genes: AAE7 or ACS. EC 6.2.1.1
- 4-hydroxybenzoate--CoA ligase: 4-hydroxybenzoyl-CoA + diphosphate + AMP <=> CoA + ATP + 4-hydroxybenzoate [generic compartment 1]. Genes: AT4G19010. EC 6.2.1.27
- decanoate + CoA + ATP <=> decanoyl-CoA + diphosphate + AMP [generic compartment 1]. Genes: OPCL1 or AT5G63380 or LACS7. EC 6.2.1.3
- dodecanoyl-CoA + diphosphate + AMP <=> CoA + ATP + dodecanoate [generic compartment 1]. Genes: OPCL1 or AT5G63380 or LACS7. EC 6.2.1.3
- long-chain-fatty-acid--CoA ligase: tetradecanoyl-CoA + diphosphate + AMP <=> CoA + ATP + tetradecanoate [generic compartment 1]. Genes: AT4G19010 or AT4G05160 or OPCL1 or AT5G63380 or LACS6 or LACS7. EC 6.2.1.3
- long-chain-fatty-acid--CoA ligase: hexadecanoate + CoA + ATP <=> hexadecanoyl-CoA + diphosphate + AMP [generic compartment 1]. Genes: AT4G05160 or OPCL1 or AT5G63380 or LACS6 or LACS7. EC 6.2.1.3
- octanoyl-CoA + diphosphate + AMP <=> CoA + ATP + octanoate [generic compartment 1]. Genes: AT5G63380. EC 6.2.1.2, 6.2.1.3
- malonate--CoA ligase: malonyl-CoA + diphosphate + AMP <=> CoA + ATP + malonate [generic compartment 1]. Genes: AAE13. EC 6.2.1.76
- acetate--CoA ligase: 3-methylbutanoyl-CoA + diphosphate + AMP <=> 3-methylbutanoate + CoA + ATP [generic compartment 1]. Genes: AT2G17650. EC 6.2.1.1
- 4-coumarate--CoA ligase: diphosphate + AMP + (E)-cinnamoyl-CoA <=> CoA + ATP + (E)-cinnamate [generic compartment 1]. Genes: AT4G19010. EC 6.2.1.12
- 4-coumarate--CoA ligase: diphosphate + (E)-4-coumaroyl-CoA + AMP <=> CoA + ATP + (E)-4-coumarate [generic compartment 1]. Genes: 4CL1 or 4CL2 or 4CL3 or 4CL4 or ACOS5 or AT1G20480 or AT1G20490 or AT4G19010 or 4CLL8. EC 6.2.1.12
- 4-coumarate--CoA ligase: diphosphate + AMP + (E)-caffeoyl-CoA <=> CoA + ATP + (E)-caffeate [generic compartment 1]. Genes: 4CL1 or 4CL2 or 4CL3 or 4CL4 or AT4G19010. EC 6.2.1.12
- 4-coumarate--CoA ligase: diphosphate + AMP + (E)-feruloyl-CoA <=> CoA + ATP + (E)-ferulate [generic compartment 1]. Genes: 4CL1 or 4CL3 or 4CL4 or AT4G19010. EC 6.2.1.12, 6.2.1.34
